EMBL GEMs Idiomarina piscisalsi 10PY1A, a genome-scale metabolic model of Idiomarina piscisalsi 10PY1A: subsystems with one or two reactions
The model file names no subsystems; reactions are grouped by the subsystem or pathway that their identifiers have in BiGG, VMH, KEGG or MetaCyc, so a group may be only a fragment of its pathway.

Benzoate degradation
1. 3-oxoadipyl-CoA thiolase (3OXCOAT), EC 2.3.1.174
   CoA + 3-Oxoadipyl-CoA -> Acetyl-CoA + Succinyl-CoA  (cytosol)

Lipids
1. Acetyl CoA C acyltransferase  decanoyl CoA (ACACT5r_1), EC 2.3.1.16
   Acetyl-CoA + Decanoyl CoA <-> 3-Oxododecanoyl-CoA + CoA  (cytosol)
2. Acyl CoA dehydrogenase  decanoyl CoA (ACOAD4_1), EC 1.1.1, 1.3.99.3
   NAD+ + Decanoyl CoA <-> Trans-Dec-2-enoyl-CoA + H+ + NADH  (cytosol)
   Genes: WP_088768426.1

Aminosugars metabolism
1. Phosphoacetylglucosamine mutase (ACGAMPM), EC 5.4.2.3
   N-Acetyl-D-glucosamine 6-phosphate <-> N-Acetyl-D-glucosamine 1-phosphate  (cytosol)

Fatty Acid Degradation
1. Acyl-CoA dehydrogenase (butanoyl-CoA) (ACOAD1), EC 1.3.99.2
   Crotonoyl-CoA + H+ + NADH -> Butanoyl-CoA + NAD+  (cytosol)
   Genes: WP_088768426.1
2. Acyl-CoA dehydrogenase (hexanoyl-CoA) (ACOAD2), EC 1.3.1.44
   H+ + Trans-Hex-2-enoyl-CoA + NADH -> Hexanoyl-CoA (n-C6:0CoA) + NAD+  (cytosol)
   Genes: WP_088767890.1 or WP_088768426.1

Vitamins and Cofactor Biosynthesis
1. Acyl Carrier Protein Synthase (ACPS), EC 3.6.1.-
   CoA + H2O -> 2 H+ + Pantetheine 4'-phosphate + Adenosine 3',5'-bisphosphate  (cytosol)
   Genes: WP_088767850.1
2. Phosphopantothenate-cysteine ligase (PPNCL), EC 6.3.2.5
   D-4'-Phosphopantothenate + CTP + L-Cysteine -> N-((R)-4-Phosphopantothenoyl)-L-cysteine + CDP + H+ + Phosphate  (cytosol)
   Genes: WP_088769136.1

Propanoate metabolism
1. Acetyl-CoA synthase (propionate) (ACS2), EC 6.2.1.17
   ATP + CoA + Propionate (n-C3:0) -> AMP + Propanoyl-CoA + Diphosphate  (cytosol)
   Genes: WP_088768436.1 or WP_088768593.1
2. (S)-Methylmalonate semialdehyde:NAD+ oxidoreductase (CoA-propanoylating) (MMTSAO), EC 1.2.1.27
   CoA + NAD+ + (S)-Methylmalonate semialdehyde -> CO2 + NADH + Propanoyl-CoA  (cytosol)
   Genes: WP_088768427.1

Thiamine metabolism
1. 4 amino 5 hydroxymethyl 2 methylpyrimidine synthetase (AHMMPS)
   5-amino-1-(5-phospho-D-ribosyl)imidazole + 2 H+ -> 4-Amino-5-hydroxymethyl-2-methylpyrimidine + Glycolaldehyde + Phosphate  (cytosol)

TCA cycle
1. Pyruvate dehydrogenase (dihydrolipoamide dehydrogenase) reversible (PDHcr), EC 1.8.1.4
   NAD+ + Dihydrolipoamide -> H+ + NADH + Lipoamide  (cytosol)
   Genes: WP_088768689.1
2. Oxoglutarate dehydrogenase (lipoamide) (AKGDa), EC 1.2.4.2
   2-Oxoglutarate + H+ + Lipoamide <-> CO2 + S Succinyldihydrolipoamide  (cytosol)

Redox Metabolism
1. Peroxidase (multiple substrates) (PRDX), EC 1.11.1.7
   Hydrogen peroxide + Methanol -> Formaldehyde + 2 H2O  (cytosol)
   Genes: WP_088768066.1
2. Aldehyde dehydrogenase  formaldehyde  NAD (ALDD1), EC 1.2.1.46
   Formaldehyde + H2O + NAD+ -> Formate + 2 H+ + NADH  (cytosol)
   Genes: WP_088768043.1

Purine metabolism
1. Allantoin transport in via proton symport (ALLTNt2r)
   Allantoin [extracellular space] + H+ [extracellular space] <-> Allantoin [cytosol] + H+ [cytosol]

Glycine, serine and threonine metabolism
1. Betaine-aldehyde dehydrogenase (BETALDHx), EC 1.2.1.8
   Betaine aldehyde + H2O + NAD+ -> Glycine betaine + 2 H+ + NADH  (cytosol)
   Genes: WP_088768780.1
2. L-cysteine (CYS), EC 4.2.1.22
   Hydrogen sulfide + L-Serine -> L-Cysteine + H2O  (cytosol)
   Genes: WP_088769167.1

Alternate Carbon and Nitrogen source, Amines and Polyamines Metabolism
1. Betaine-aldehyde dehydrogenase (BETALDHy), EC 1.2.1.8
   Betaine aldehyde + H2O + NADP+ -> Glycine betaine + 2 H+ + NADPH  (cytosol)
   Genes: WP_088768780.1

Other Amino Acid Metabolism
1. Choline dehydrogenase (CHOLD), EC 1.1.1.1
   Choline + NAD+ -> Betaine aldehyde + H+ + NADH  (cytosol)
   Genes: WP_088768779.1
2. G glutamyltransferase (GTMLT), EC 2.3.2.2
   L-Alanine + Reduced glutathione -> Cys-Gly + 5 L Glutamyl L alanine  (cytosol)
   Genes: WP_088768305.1 and WP_088768326.1

Nucleotides
1. Adenylate kinase (CPK1)
   CMP + CTP <-> 2 CDP  (cytosol)
   Genes: WP_088767750.1
2. Adenylate kinase (CYTK2_1)
   CTP + DCMP <-> CDP + DCDP  (cytosol)
   Genes: WP_088767750.1

Putative Transporters
1. Cyanate transport via proton symport (CYNTt2)
   Cyanate [extracellular space] + H+ [extracellular space] -> Cyanate [cytosol] + H+ [cytosol]
   Genes: WP_088769324.1
2. 4-aminobutyrate/glutamate antiport (GLUABUTt7)
   4-Aminobutanoate [cytosol] + L-Glutamate [extracellular space] <-> L-Glutamate [cytosol] + 4-Aminobutanoate [extracellular space]

Pyrimidine metabolism
1. DCTP deaminase (DCTPD2), EC 3.5.4.13
   CTP + H+ + H2O -> Ammonium + UTP  (cytosol)

UTP/CTP de novo Synthesis
1. DHORD3, EC 1.3.3.1
   (S)-Dihydroorotate + Menaquinone 6 <-> Orotate + Menaquinol 6  (cytosol)

Riboflavin metabolism
1. GTP cyclohydrolase II (GTPCII)
   GTP + 3 H2O -> Formate + 2 H+ + Diphosphate + 2 5 Diamino 6 hydroxy 4 5 phosphoribosylamino pyrimidine  (cytosol)
   Genes: WP_088767731.1
2. Diaminohydroxyphosphoribosylaminopyrimidine deaminase (DHPPDA)
   H+ + H2O + 2 5 Diamino 6 hydroxy 4 5 phosphoribosylamino pyrimidine -> 5-Amino-6-(5'-phosphoribosylamino)uracil + Ammonium  (cytosol)
   Genes: WP_088767730.1

Tetrahydrobiopterin
1. 6,7-dihydropteridine reductase (DHPR), EC 1.5.1.34
   H+ + NADH + 6,7-Dihydrobiopterin -> NAD+ + Tetrahydrobiopterin  (cytosol)

Valine, leucine and isoleucine degradation
1. 3-hydroxyacyl-CoA dehydratase (3-hydroxyisobutyryl-CoA) (mitochondria) (ECOAH12), EC 4.2.1.17
   H2O + 2-Methylprop-2-enoyl-CoA -> (S)-3-Hydroxyisobutyryl-CoA  (cytosol)

Fatty acid activation
1. Fatty acid  CoA ligase  octadecenoate (FACOAL181)
   ATP + CoA + Octadecenoate (n-C18:1) -> AMP + Octadecenoyl-CoA (n-C18:1CoA) + Diphosphate  (cytosol)

Fructose and mannose metabolism
1. D Fructose 1 phosphate D glyceraldehyde 3 phosphate lyase (FBA2), EC 4.1.2.13
   D-Fructose 1-phosphate <-> Dihydroxyacetone phosphate + D-Glyceraldehyde  (cytosol)
2. Mannose 1 phosphate guanylyltransferase (MAN1PT), EC 2.7.7.13
   GTP + H+ + D-Mannose 1-phosphate -> GDP-D-mannose + Diphosphate  (cytosol)
   Genes: WP_088767449.1 or WP_088768657.1

Iron uptake and metabolism
1. Flavodoxin reductase (NADPH) (FLDR2)
   2 Flavodoxin semi oxidized + NADPH -> 2 Flavodoxin reduced + H+ + NADP+  (cytosol)
   Genes: (WP_088768011.1 and WP_088769177.1) or (WP_088769177.1 and WP_088769385.1)

Membrane Metabolism
1. GGLUCT2
   5 L Glutamyl L alanine -> L-Alanine + 5-Oxoproline  (cytosol)

Galactose metabolism
1. Beta-glucuronidase (tryptophanyl) (GLCAASE3)
   H2O + Tryptophanyl-beta-D-glucuronide -> D-Glucuronate + H+ + L-Tryptophan  (cytosol)
2. Glucuronosyltransferase (tryptophanyl) (GLCURT)
   L-Tryptophan + UDP-D-glucuronate <-> UDP + Tryptophanyl-beta-D-glucuronide  (cytosol)

Carbohydrates and related molecules
1. Glyoxalate carboligase (GLXCBL), EC 4.1.1.47
   2 Glyoxylate + H+ -> CO2 + 2 Hydroxy 3 oxopropanoate  (cytosol)
2. 2 hydroxy 3 oxopropionate reductase  NAD (HOXPRx), EC 1.1.1, 1.1.1.60
   (R)-Glycerate + NAD+ <-> H+ + NADH + 2 Hydroxy 3 oxopropanoate  (cytosol)
   Genes: WP_088768096.1

Glycerolipid metabolism
1. D-Glyceraldehyde dehydrogenase (GLYALDDr), EC 1.2.1.3
   D-Glyceraldehyde + H2O + NAD+ -> (R)-Glycerate + 2 H+ + NADH  (cytosol)
   Genes: WP_088767626.1

Glyoxylate and dicarboxylate metabolism
1. Glycolate oxidase (GLYCTO1), EC 1.1.3.15
   Glycolate + O2 -> Glyoxylate + Hydrogen peroxide  (cytosol)
   Genes: WP_088768151.1

Butanoate metabolism
1. HCO3 equilibration reaction (HCO3E), EC 4.2.1.1
   CO2 + H2O <-> H+ + Bicarbonate  (cytosol)
   Genes: WP_088767798.1 (can also be spontaneous)

Citrate cycle (TCA cycle)
1. Isocitrate dehydrogenase (NAD) (ICDHx), EC 1.1.1.41
   Isocitrate + NAD+ <-> 2-Oxoglutarate + CO2 + NADH  (cytosol)
   Genes: WP_088768418.1

Channel-type facilitator
1. Potassium transport out via proton antiport (Kt3r)
   Potassium [cytosol] + H+ [extracellular space] -> H+ [cytosol] + Potassium [extracellular space]
   Genes: WP_088767699.1 or WP_088767700.1 or WP_088767702.1 or WP_088767703.1

Polyprenyl Metabolism
1. 2C-methyl-D-erythritol 2,4 cyclodiphosphate dehydratase (MECDPDH)
   2-C-methyl-D-erythritol 2,4-cyclodiphosphate + H+ -> 1-hydroxy-2-methyl-2-(E)-butenyl 4-diphosphate + H2O  (cytosol)
   Genes: WP_088767591.1

Respiratory chain
1. NADPHQR
   H+ + NADPH + Menaquinone 6 -> NADP+ + Menaquinol 6  (cytosol)
   Genes: WP_088767562.1

Nicotinate and nicotinamide metabolism
1. NAPRTase (NAPRT), EC 2.4.2.11
   H+ + Nicotinate + 5-Phospho-alpha-D-ribose 1-diphosphate -> Nicotinate D-ribonucleotide + Diphosphate  (cytosol)
   Genes: WP_088769241.1

Other
1. Ammomnium proton dissociation (NH3c)
   H+ + Ammonia <-> Ammonium  (cytosol)
   Genes: none (spontaneous)

Biomass and maintenance functions
1. Nucleoside-triphosphatase (ATP) (NTP1), EC 3.6.4.9
   ATP + H2O -> ADP + H+ + Phosphate  (cytosol)
   Genes: WP_088767379.1 or WP_088768519.1 or WP_088768530.1
2. ATP maintenance requirement (ATPM), EC 3.6.1.15, 3.6.1.3, 3.6.1.5
   ATP + H2O -> ADP + H+ + Phosphate  (cytosol)
   Genes: none (spontaneous)

Nitrite metabolism
1. NTRARz
   Nitrate + Reduced thioredoxin -> H2O + Nitrite + Oxidized thioredoxin  (cytosol)
   Genes: WP_088767774.1

Glutathione metabolism
1. 5-Oxoproline amidohydrolase (ATP-hydrolysing) (ir) (OPAH), EC 3.5.2.9
   ATP + 2 H2O + 5-Oxoproline -> ADP + L-Glutamate + H+ + Phosphate  (cytosol)

Gluconeogenesis
1. Pyruvate dehydrogenase (lipoamide) (PDHa), EC 1.2.4.1
   H+ + Pyruvate + Lipoamide -> CO2 + S-Acetyldihydrolipoamide  (cytosol)
   Genes: WP_088768871.1
2. Pyruvate dehydrogenase (dihydrolipoamide) reversible (PDHbr), EC 2.3.1.12
   CoA + S-Acetyldihydrolipoamide <-> Acetyl-CoA + Dihydrolipoamide  (cytosol)
   Genes: WP_088768870.1

Homogentisate Pathway
1. L-Phenylalanine,tetrahydrobiopterin:oxygen oxidoreductase (4-hydroxylating) Phenylalanine, tyrosine and tryptophan biosynthesis EC:1.14.16.1 (PHETHPTOX)
   O2 + L-Phenylalanine + Tetrahydrobiopterin -> H2O + L-Tyrosine + 6,7-Dihydrobiopterin  (cytosol)
   Genes: WP_053953543.1

Alanine, aspartate and glutamate metabolism
1. Serine-pyruvate aminotransferase (SPTc), EC 2.6.1.51
   Pyruvate + L-Serine <-> L-Alanine + Hydroxypyruvate  (cytosol)

Oxidoreduction of electron transfer metabolites
1. Succinyl-coA reductase (NADPH) (SSCOARy), EC 1.2.1.76
   H+ + NADPH + Succinyl-CoA <-> CoA + NADP+ + Succinic semialdehyde  (cytosol)
   Genes: WP_088767627.1

Phosphate and sulfur
1. Sulfite reductase  NADPH2 (SULR_1), EC 1.8.1.2
   4 H+ + 3 NADPH + Sulfite -> 3 H2O + Hydrogen sulfide + 3 NADP+  (cytosol)
   Genes: WP_088767109.1

Sulfur metabolism
1. Sulfite reductase (menaquinol) periplasmic (SULR2pp)
   3 Menaquinol 8 [cytosol] + 2 H+ [periplasm] + Sulfite [periplasm] -> 3 Menaquinone 8 [cytosol] + 3 H2O [periplasm] + Hydrogen sulfide [periplasm]

Cofactor and Prosthetic Group Metabolism
1. Hydrogen peroxide reductase (thioredoxin) (THIORDXi), EC 1.11.1.16
   Hydrogen peroxide + Reduced thioredoxin -> 2 H2O + Oxidized thioredoxin  (cytosol)
   Genes: (WP_053954553.1 and WP_088769173.1) or (WP_088767326.1 and WP_088768025.1) or (WP_088768025.1 and WP_088769254.1)

Aminosugar metabolism
1. UDP-N-acetyl-D-glucosamine 2-epimerase (Hydrolysis) (UAG2EMA), EC 5.1.3.7
   H2O + UDP-N-acetyl-D-glucosamine -> N-Acetyl-D-mannosamine + H+ + UDP  (cytosol)
   Genes: WP_088768654.1